MapMan bin: Lipid metabolism > fatty acid metabolism > acetyl-CoA generation > malonyl-CoA decarboxylase
Species: Chenopodium quinoa
Database: MapMan bin assignment (MapMan store resource 546)
Identifier: 5.1.2.4
Parent bin: Lipid metabolism > fatty acid metabolism > acetyl-CoA generation

Genes assigned to this bin (2):
- aur62012752-ra
- aur62021906-ra
